One subsystem of Gut microbiome atlas model msp_0926, a genome-scale metabolic model of unclassified Dialister (metagenomic species pangenome msp_0926): 15 reactions.
The model file names no subsystems; reactions are grouped by the subsystem or pathway that their identifiers have in BiGG, VMH, KEGG or MetaCyc, so a group may be only a fragment of its pathway.

- H2O + NAD → AMP + Nicotinamide ribonucleotide in the cytosol. NAD+ phosphohydrolase (EC 3.6.1.22, 3.6.1.9), no gene assigned.
- ATP + Nicotinamide ribonucleotide ⇌ NAD + PPi in the cytosol. ATP:nicotinamide-nucleotide adenylyltransferase (EC 2.7.7.1, 2.7.7.18), no gene assigned.
- H2O + Nicotinamide ribonucleotide → NH3 + Nicotinate ribonucleotide in the cytosol. Nicotinamide-D-ribonucleotide amidohydrolase (EC 3.5.1.42), no gene assigned.
- PPi + Nicotinate ribonucleotide ⇌ H+ + PRPP + Niacin in the cytosol. Nicotinate D-ribonucleotide:pyrophosphate phosphoribosyltransferase (EC 2.4.2.11), no gene assigned.
- Phosphate + Nicotinate D-ribonucleoside ⇌ Niacin + Ribose 1-phosphate in the cytosol. Nicotinate D-ribonucleoside:orthophosphate ribosyltransferase (EC 2.4.2.1), no gene assigned.
- Phosphate + N-Ribosylnicotinamide ⇌ Nicotinamide + Ribose 1-phosphate in the cytosol. N-Ribosylnicotinamide:orthophosphate ribosyltransferase (EC 2.4.2.1), no gene assigned.
- H2O + Nicotinamide → NH3 + Niacin in the cytosol. Nicotinamide amidohydrolase (EC 3.5.1.19), no gene assigned.
- ATP + Nicotinate ribonucleotide ⇌ PPi + Deamido-NAD in the cytosol. ATP:nicotinamide-nucleotide adenylyltransferase (EC 2.7.7.1, 2.7.7.18), no gene assigned.
- ATP + NH3 + Deamido-NAD → NAD + PPi + AMP in the cytosol. Deamino-NAD+:ammonia ligase (AMP-forming) (EC 6.3.1.5), no gene assigned.
- H2O + ATP + L-Glutamine + Deamido-NAD → NAD + PPi + AMP + L-Glutamate in the cytosol. Deamido-NAD+:L-glutamine amido-ligase (AMP-forming) (EC 6.3.5.1), no gene assigned.
- H2O + Deamido-NAD → AMP + Nicotinate ribonucleotide in the cytosol. Deamino-NAD+ nucleotidohydrolase (EC 3.6.1.9, 3.6.1.22), no gene assigned.
- H2O + Nicotinate ribonucleotide → Phosphate + H+ + Nicotinate D-ribonucleoside in the cytosol. Nicotinate D-ribonucleotide phosphohydrolase (EC 3.1.3.5), no gene assigned.
- H2O + Nicotinamide ribonucleotide → Phosphate + H+ + N-Ribosylnicotinamide in the cytosol. Nicotinamide ribonucleotide phosphohydrolase (EC 3.1.3.5), no gene assigned.
- H2O + N-Ribosylnicotinamide → H+ + D-Ribose + Nicotinamide in the cytosol. N-Ribosylnicotinamide ribohydrolase (EC 3.2.2.1), no gene assigned.
- ATP + NAD → NADP + ADP in the cytosol. ATP:NAD+ 2'-phosphotransferase (EC 2.7.1.23), no gene assigned.

Subsystem: Nicotinate and nicotinamide metabolism